Organism: Neolecta irregularis DAH-3. Proteins placed by automatic annotation (unreviewed entries).

Other members. Genes: NEOLI_003613 (A0A1U7LNQ0)

Pathway: ergosterol biosynthesis (steroid metabolism) in Neolecta irregularis DAH-3.
